LPS lipid A biosynthesis in Ammonifex degensii KC4

Class: Bacterial outer membrane biogenesis. Proteins placed by automatic annotation (unreviewed entries).

Member: glucosamine-1-phosphate N-acetyltransferase (EC 2.3.1.157); UDP-N-acetylglucosamine diphosphorylase (EC 2.7.7.23). Genes: glmU (Adeg_2079, C9RA28)
  alpha-D-glucosamine 1-phosphate + acetyl-CoA = N-acetyl-alpha-D-glucosamine 1-phosphate + CoA + H(+) [RHEA:13725]
  N-acetyl-alpha-D-glucosamine 1-phosphate + UTP + H(+) = UDP-N-acetyl-alpha-D-glucosamine + diphosphate [RHEA:13509]
